EMBL GEMs Nitrosomonas mobilis: Vitamins and Cofactor Biosynthesis
Organism: Nitrosomonas mobilis
5 reactions and 3 genes.
The model file names no subsystems; reactions are grouped by the subsystem or pathway that their identifiers have in BiGG, VMH, KEGG or MetaCyc, so a group may be only a fragment of its pathway.

- 4-Amino-5-hydroxymethyl-2-methylpyrimidine + CTP => 4-Amino-2-methyl-5-phosphomethylpyrimidine + CDP + H+ in the cytosol. Hydroxymethylpyrimidine kinase (CTP), encoded by WP_090284564.1.
- 4-Amino-5-hydroxymethyl-2-methylpyrimidine + UTP => 4-Amino-2-methyl-5-phosphomethylpyrimidine + H+ + UDP in the cytosol. Hydroxymethylpyrimidine kinase (UTP), encoded by WP_090284564.1.
- 4-Amino-5-hydroxymethyl-2-methylpyrimidine + GTP => 4-Amino-2-methyl-5-phosphomethylpyrimidine + GDP + H+ in the cytosol. Hydroxymethylpyrimidine kinase (GTP), encoded by WP_090284564.1.
- 2-C-methyl-D-erythritol 2,4-cyclodiphosphate + H+ + Ferredoxin (reduced form 4:2) => 1-hydroxy-2-methyl-2-(E)-butenyl 4-diphosphate + H2O + Ferredoxin (oxidized form 4:2) in the cytosol. 2C-methyl-D-erythritol 2,4 cyclodiphosphate dehydratase, encoded by WP_090288428.1.
- D-4'-Phosphopantothenate + CTP + L-Cysteine => N-((R)-4-Phosphopantothenoyl)-L-cysteine + CDP + H+ + Phosphate in the cytosol. Phosphopantothenate-cysteine ligase (EC 6.3.2.5), encoded by WP_090285331.1.

Genes: WP_090284564.1, WP_090288428.1, WP_090285331.1